EMBL GEMs Oceanibaculum indicum P24: Transport, Outer Membrane Porin
Organism: Oceanibaculum indicum P24
78 reactions and 3 genes.
The model file names no subsystems; reactions are grouped by the subsystem or pathway that their identifiers have in BiGG, VMH, KEGG or MetaCyc, so a group may be only a fragment of its pathway.

- D-Glycerate 2-phosphate [extracellular space] <-> D-Glycerate 2-phosphate [periplasm]. D Glycerate 2 phosphate transport via diffusion extracellular to periplasm, encoded by WP_008944468.1.
- 3 Hydroxyphenylacetic acid [extracellular space] <-> 3 Hydroxyphenylacetic acid [periplasm]. 3 hydroxyphenylacetic acid transport via diffusion extracellular to periplasm, encoded by WP_008944468.1.
- L-alanine-D-glutamate-meso-2,6-diaminoheptanedioate [extracellular space] <-> L-alanine-D-glutamate-meso-2,6-diaminoheptanedioate [periplasm]. LalaDgluMdap (tripeptide) transport via diffusion (extracellular to periplasm), no gene assigned.
- 3-Phospho-D-glycerate [extracellular space] <-> 3-Phospho-D-glycerate [periplasm]. 3 Phospho D glycerate transport via diffusion extracellular to periplasm, encoded by WP_008944468.1.
- Cis-Aconitate [extracellular space] <-> Cis-Aconitate [periplasm]. Cisaconitat transport via diffusion extracellular to periplasm, encoded by WP_008944468.1.
- Acetate [extracellular space] <-> Acetate [periplasm]. Acetate transport via diffusion (extracellular to periplasm), encoded by WP_008944947.1 or WP_008945941.1.
- Adenine [extracellular space] <-> Adenine [periplasm]. Adenine transport via diffusion (extracellular to periplasm), no gene assigned.
- Agmatine [extracellular space] <-> Agmatine [periplasm]. Agmatine transport via diffusion (extracellular to periplasm), no gene assigned.
- L-Arginine [extracellular space] <-> L-Arginine [periplasm]. L-arginine transport via diffusion (extracellular to periplasm), no gene assigned.
- Arsenite [extracellular space] <-> Arsenite [periplasm]. Arsenite transport via diffusion (extracellular to periplasm), no gene assigned.
- L-Aspartate [extracellular space] <-> L-Aspartate [periplasm]. L-aspartate transport via diffusion (extracellular to periplasm), no gene assigned.
- Butyrate (n-C4:0) [extracellular space] <-> Butyrate (n-C4:0) [periplasm]. Butyrate transport via diffusion (extracellular to periplasm), encoded by WP_008944947.1 or WP_008945941.1.
- Calcium [extracellular space] <-> Calcium [periplasm]. Calcium (Ca+2) transport via diffusion (extracellular to periplasm) (EC 3.6.3.8), encoded by WP_008944947.1 or WP_008945941.1.
- Cadmium [extracellular space] <-> Cadmium [periplasm]. Cadmium (Cd+2) transport via diffusion (extracellular to periplasm), encoded by WP_008944947.1 or WP_008945941.1.
- Choline [extracellular space] <-> Choline [periplasm]. Choline transport via diffusion (extracellular to periplasm), no gene assigned.
- Cellobiose [extracellular space] <-> Cellobiose [periplasm]. Cellobiose transport transport via diffusion extracellular to periplasm, encoded by WP_008944468.1.
- Cellobiose [periplasm] -> Cellobiose [cytosol]. Cellobiose transport via permease, no gene assigned.
- Chloride [extracellular space] <-> Chloride [periplasm]. Chloride (Cl-1) transport via diffusion (extracellular to periplasm), encoded by WP_008944947.1 or WP_008945941.1.
- CO2 [extracellular space] <-> CO2 [periplasm]. CO2 transport via diffusion (extracellular to periplasm), encoded by WP_008944947.1 or WP_008945941.1.
- Co2+ [extracellular space] <-> Co2+ [periplasm]. Cobalt (Co+2) transport via diffusion (extracellular to periplasm), encoded by WP_008944947.1 or WP_008945941.1.
- Cu2+ [extracellular space] <-> Cu2+ [periplasm]. Copper (Cu+2) transport via diffusion (extracellular to periplasm), encoded by WP_008944947.1 or WP_008945941.1.
- Cu+ [extracellular space] <-> Cu+ [periplasm]. Copper (Cu+1) transport via diffusion (extracellular to periplasm), encoded by WP_008944947.1 or WP_008945941.1.
- D Arabinose [extracellular space] <-> D Arabinose [periplasm]. D-arabinose transport via diffusion (extracellular to periplasm), encoded by WP_008944468.1.
- Decanoate (n-C10:0) [extracellular space] <-> Decanoate (n-C10:0) [periplasm]. Decanoate transport via diffusion (extracellular to periplasm), no gene assigned.
- Deoxyribose [extracellular space] <-> Deoxyribose [periplasm]. Deoxyribose transport via diffusion extracellular to periplasm, encoded by WP_008944468.1.
- Ethanol [extracellular space] <-> Ethanol [periplasm]. Ethanol transport via diffusion (extracellular to periplasm), encoded by WP_008944947.1 or WP_008945941.1.
- Fe2+ [extracellular space] <-> Fe2+ [periplasm]. Iron (II) transport via diffusion (extracellular to periplasm), encoded by WP_008944947.1 or WP_008945941.1.
- Fe3+ [extracellular space] <-> Fe3+ [periplasm]. Iron (III) transport via diffusion (extracellular to periplasm), encoded by WP_008944947.1 or WP_008945941.1.
- Formamide [extracellular space] <-> Formamide [periplasm]. Formamide transport via diffusion extracellular to periplasm, encoded by WP_008944468.1.
- Formate [extracellular space] <-> Formate [periplasm]. Formate transport via diffusion (extracellular to periplasm), encoded by WP_008944947.1 or WP_008945941.1.
- D-Fructose [extracellular space] <-> D-Fructose [periplasm]. D-fructose transport via diffusion (extracellular to periplasm), no gene assigned.
- Sn-Glycero-3-phosphocholine [extracellular space] <-> Sn-Glycero-3-phosphocholine [periplasm]. Glycero-3-phosphocholine transport via diffusion (extracellular to periplasm), no gene assigned.
- Sn-Glycero-3-phospho-1-inositol [extracellular space] <-> Sn-Glycero-3-phospho-1-inositol [periplasm]. Glycero-3-phospho-1-inositol transport via diffusion (extracellular to periplasm), no gene assigned.
- Glycerophosphoserine [extracellular space] <-> Glycerophosphoserine [periplasm]. Glycerophosphserine transport via diffusion (extracellular to periplasm), no gene assigned.
- L-Galactonate [extracellular space] <-> L-Galactonate [periplasm]. L-galactonate transport via diffusion (extracellular to periplasm), no gene assigned.
- D-Galacturonate [extracellular space] <-> D-Galacturonate [periplasm]. D-galacturonate transport via diffusion (extracellular to periplasm), encoded by WP_008944947.1 or WP_008945941.1.
- D-Gluconate [extracellular space] <-> D-Gluconate [periplasm]. D-gluconate transport via diffusion (extracellular to periplasm), no gene assigned.
- D-Glucose [extracellular space] <-> D-Glucose [periplasm]. Glucose transport via diffusion (extracellular to periplasm), no gene assigned.
- D-Glucuronate [extracellular space] <-> D-Glucuronate [periplasm]. D-glucuronat transport via diffusion (extracellular to periplasm), encoded by WP_008944947.1 or WP_008945941.1.
- Glycerol 2-phosphate [extracellular space] <-> Glycerol 2-phosphate [periplasm]. Glycerol-2-phosphate transport via diffusion (extracellular to periplasm), no gene assigned.
- Glycerol [extracellular space] <-> Glycerol [periplasm]. Glycerol transport via diffusion (extracellular to periplasm), encoded by WP_008944947.1 or WP_008945941.1.
- Glycine [extracellular space] <-> Glycine [periplasm]. Glycine transport via diffusion (extracellular to periplasm), no gene assigned.
- H2O [extracellular space] <-> H2O [periplasm]. H2O transport via diffusion (extracellular to periplasm), encoded by WP_008944947.1 or WP_008945941.1 (can also be spontaneous).
- H2 [extracellular space] <-> H2 [periplasm]. Hydrogen transport via diffusion (extracellular to periplasm), encoded by WP_008944947.1 or WP_008945941.1.
- Hg2+ [extracellular space] <-> Hg2+ [periplasm]. Mercury (Hg+2) transport via diffusion (extracellular to periplasm), no gene assigned.
- L-Histidine [extracellular space] <-> L-Histidine [periplasm]. L-histidine transport via diffusion (extracellular to periplasm), no gene assigned.
- H+ [extracellular space] <-> H+ [periplasm]. Proton transport via diffusion (extracellular to periplasm), encoded by WP_008944947.1 or WP_008945941.1.
- Hexanoate (n-C6:0) [extracellular space] <-> Hexanoate (n-C6:0) [periplasm]. Hexanoate transport via diffusion (extracellular to periplasm), no gene assigned.
- Hypoxanthine [extracellular space] <-> Hypoxanthine [periplasm]. Hypoxanthine transport via diffusion (extracellular to periplasm), encoded by WP_008944947.1 or WP_008945941.1.
- Isocitrate [extracellular space] <-> Isocitrate [periplasm]. Citrate transport via diffusion extracellular to periplasm, encoded by WP_008944468.1.
- L-Isoleucine [extracellular space] <-> L-Isoleucine [periplasm]. L-isoleucine transport via diffusion (extracellular to periplasm), encoded by WP_008944947.1 or WP_008945941.1.
- Potassium [extracellular space] <-> Potassium [periplasm]. Potassium transport via diffusion (extracellular to periplasm), encoded by WP_008944947.1 or WP_008945941.1.
- L-Leucine [extracellular space] <-> L-Leucine [periplasm]. L-leucine transport via diffusion (extracellular to periplasm), encoded by WP_008944947.1 or WP_008945941.1.
- L-Lysine [extracellular space] <-> L-Lysine [periplasm]. L-lysine transport via diffusion (extracellular to periplasm), encoded by WP_008944947.1 or WP_008945941.1.
- Melibiose [extracellular space] <-> Melibiose [periplasm]. Melibiose transport via diffusion (extracellular to periplasm), no gene assigned.
- Methanol [extracellular space] <-> Methanol [periplasm]. Methanol transport via diffusion (extracellular to periplasm), encoded by WP_008944947.1 or WP_008945941.1.
- L-Methionine [extracellular space] <-> L-Methionine [periplasm]. L-methionine transport via diffusion (extracellular to periplasm), no gene assigned.
- Magnesium [extracellular space] <-> Magnesium [periplasm]. Magnesium (Mg+2) transport via diffusion (extracellular to periplasm), encoded by WP_008944947.1 or WP_008945941.1.
- Mn2+ [extracellular space] <-> Mn2+ [periplasm]. Manganese (Mn+2) transport via diffusion (extracellular to periplasm), encoded by WP_008944947.1 or WP_008945941.1.
- Molybdate [extracellular space] <-> Molybdate [periplasm]. Molybdate transport via diffusion (extracellular to periplasm), encoded by WP_008944947.1 or WP_008945941.1.
- Sodium [extracellular space] <-> Sodium [periplasm]. Sodium transport via diffusion (extracellular to periplasm), encoded by WP_008944947.1 or WP_008945941.1.
- Ammonium [extracellular space] <-> Ammonium [periplasm]. Ammonia transport via diffusion (extracellular to periplasm), encoded by WP_008944947.1 or WP_008945941.1 (can also be spontaneous).
- Nickel [extracellular space] <-> Nickel [periplasm]. Nickel transport via diffusion (extracellular to periplasm), encoded by WP_008944947.1 or WP_008945941.1.
- Nitrite [extracellular space] <-> Nitrite [periplasm]. Nitrite transport via diffusion (extracellular to periplasm), encoded by WP_008944947.1 or WP_008945941.1.
- Nitrate [extracellular space] <-> Nitrate [periplasm]. Nitrate transport via diffusion (extracellular to periplasm), encoded by WP_008944947.1 or WP_008945941.1.
- Oxaloacetate [extracellular space] <-> Oxaloacetate [periplasm]. Oxaloacetate transport via diffusion extracellular to periplasm (EC 5.3.2.2), encoded by WP_008944468.1.
- Octanoate (n-C8:0) [extracellular space] <-> Octanoate (n-C8:0) [periplasm]. Octanoate transport via diffusion (extracellular to periplasm), no gene assigned.
- Phosphate [extracellular space] <-> Phosphate [periplasm]. Phosphate transport via diffusion (extracellular to periplasm), encoded by WP_008944947.1 or WP_008945941.1.
- Propionate (n-C3:0) [extracellular space] <-> Propionate (n-C3:0) [periplasm]. Propionate transport via diffusion, encoded by WP_008944947.1 or WP_008945941.1.
- L-Prolinylglycine [extracellular space] <-> L-Prolinylglycine [periplasm]. L-Prolinylglycine transport via diffusion (extracellular to periplasm), no gene assigned.
- Pyruvate [extracellular space] <-> Pyruvate [periplasm]. Pyruvate transport via diffusion (extracellular to periplasm), encoded by WP_008944947.1 or WP_008945941.1.
- Raffinose [extracellular space] <-> Raffinose [periplasm]. Raffinose transport transport via diffusion extracellular to periplasm, encoded by WP_008944468.1.
- Sulfate [extracellular space] <-> Sulfate [periplasm]. Sulfate transport via diffusion (extracellular to periplasm), encoded by WP_008944947.1 or WP_008945941.1.
- D-tartrate [extracellular space] <-> D-tartrate [periplasm]. D-tartrate transport via diffusion (extracellular to periplasm), no gene assigned.
- Tetrathionate [extracellular space] <-> Tetrathionate [periplasm]. Tetrathionate transport via diffusion extracellular to periplasm, encoded by WP_008944468.1.
- Thiosulfate [extracellular space] <-> Thiosulfate [periplasm]. Thiosulfate transport via diffusion (extracellular to periplasm), encoded by WP_008944947.1 or WP_008945941.1.
- L-Valine [extracellular space] <-> L-Valine [periplasm]. L-valine transport via diffusion (extracellular to periplasm), encoded by WP_008944947.1 or WP_008945941.1.
- Zinc [extracellular space] <-> Zinc [periplasm]. Zinc (Zn+2) transport via diffusion (extracellular to periplasm), encoded by WP_008944947.1 or WP_008945941.1.